Protein homeostasis > ubiquitin-proteasome system > ubiquitin-fold protein deconjugation > ubiquitin deconjugation > UBP deubiquitinase activities > deubiquitinase (UBP26)
Citrus clementina, MapMan bin assignment (PLAZA 5.0)

Identifier: 19.2.3.1.1.11
Parent bin: Protein homeostasis > ubiquitin-proteasome system > ubiquitin-fold protein deconjugation > ubiquitin deconjugation > UBP deubiquitinase activities

Genes assigned to this bin (1):
- LOC18054821 (ubiquitin carboxyl-terminal hydrolase 26)
